D-alanine biosynthesis in Parasulfuritortus cantonensis

Class: Amino-acid biosynthesis. Proteins placed by automatic annotation (unreviewed entries).

Sub-pathway: D-alanine from L-alanine
Step 1 of 1: alanine racemase (EC 5.1.1.1). Genes: alr (EZJ19_03945, A0A4R1BIK9)
  L-alanine = D-alanine [RHEA:20249]
